Organism: Rattus norvegicus (translated from human by orthology)

Regulation collected from pathway and interaction resources:
- Birc6 inhibits [this gene product] [Cui2007, HINT, HPRD, InnateDB, SPIKE, Wang; PMID 15300255, 15507451, 36758104, 36758105, 36758106, 15200957, 15781261, 16713569]
- A6JJR8 acts on [this gene product] [HINT, HPRD, PhosphoPoint, PhosphoSite, SPIKE; PMID 10644717, 17906618, 21701785, 24662565, 16713569]
- A0A8I6GCB5 activates [this gene product] [SIGNOR, SPIKE; PMID 14585074, 12232790]
- A6JB34 activates [this gene product] [SIGNOR, SPIKE; PMID 14585074, 12232790]
- Bid acts on [this gene product] [Macrophage; PMID 15153524, 15475455]
- Cdk5 (Cyclin-dependent kinase 5) activates [this gene product] [ELM, PhosphoSite, REACH, SIGNOR, Sparser, iPTMnet; PMID 21701498, 22675361]
- F7EQF3 activates [this gene product] [SIGNOR, SPIKE; PMID 14585074, 12232790]
- Pink1 (Serine/threonine-protein kinase PINK1, mitochondrial) activates [this gene product] [KEGG, REACH, SIGNOR, iPTMnet; PMID 17906618, 30013019]
- A6JDZ1 inhibits [this gene product] [SIGNOR; PMID 23479728]
- Akt1 (RAC-alpha serine/threonine-protein kinase) inhibits [this gene product] [PhosphoSite, SIGNOR, iPTMnet; PMID 17311912]
- Park7 activates [this gene product] [SPIKE; PMID 19282869]
- Signalling regulators without a cited paper, each acts on [this gene product]: Mapk12 [PhosphoSite, iPTMnet]
- Esr1 induces transcription of [this gene product] [TRRUST, DoRothEA confidence D; PMID 21486948]
- Binding partners, no direction known: A6KU20 [HINT, HPRD; PMID 11583623, 15201285, 10971580]; Birc7 [HINT, HPRD, IntAct, Lit-BM-17, SPIKE; PMID 11801603, 33961781, 26186194, 17145710]; Diablo [HPRD, Lit-BM-17, SPIKE; PMID 11604410, 11606597, 16713569]; Diablol1 [HPRD, Lit-BM-17, SPIKE; PMID 11604410, 11606597, 16713569]; Rnps1 [HINT, SPIKE; PMID 17353931, 31617661, 17145710]; Traf2 [BioGRID, HINT; PMID 33229071, 20562859, 33961781]; Usp7 [HPRD, SPIKE; PMID 16713569]

Target: Htra2
Identifier: B0BNB9